1,4-dihydroxy-2-naphthoate biosynthesis in Flavobacterium sediminis

Class: Quinol/quinone metabolism. Proteins placed by automatic annotation (unreviewed entries).

Sub-pathway: 1,4-dihydroxy-2-naphthoate from chorismate
Step 2 of 7: 2-succinyl-5-enolpyruvyl-6-hydroxy-3-cyclohexene-1-carboxylic-acid synthase (EC 2.2.1.9). Genes: menD (DI487_12045, A0A2U8QXI3)
  isochorismate + 2-oxoglutarate + H(+) = 5-enolpyruvoyl-6-hydroxy-2-succinyl-cyclohex-3-ene-1-carboxylate + CO2 [RHEA:25593]
Step 6 of 7: 1,4-dihydroxy-2-naphthoyl-CoA synthase (EC 4.1.3.36). Genes: menB (DI487_00050, A0A2U8QRF5)
  2-succinylbenzoyl-CoA + H(+) = 1,4-dihydroxy-2-naphthoyl-CoA + H2O [RHEA:26562]
